Cholesterol biosynthesis III (via desmosterol)

Organism: Manihot esculenta
Source: Plant Reactome R-MES-1119439; GO: obsolete cholesterol biosynthetic process via desmosterol (GO:0033489)

Inferred computationally, by protein orthology, from the curated rice pathway; names of forms and residue numbers follow that pathway's proteins.

Part of: Fatty acid and lipid metabolism

Steps, following the curated links (steps without a link are placed after those that make their inputs):

Reaction 1: 4,4-dimethyl-5alpha-cholesta-8,24-dien-3-beta-ol+NAD(P)H+O2->4alpha-hydroxymethyl-4beta-methyl-5alpha-cholesta-8,24-dien-3beta-ol+NAD(P)++H2O
Inputs: 4,4-dimethyl-5alpha-cholesta-8,24-dien-3-beta-ol + NAD(P)H + O2
Outputs: 4alpha-hydroxymethyl-4beta-methyl-5alpha-cholesta-8,24-dien-3beta-ol + NAD(P)+ + H2O
Location: cytosol
Where:
  NAD(P)H = any of NADH, NADPH
  NAD(P)+ = any of NAD+, NADP+
Leads to: step 2

Reaction 2: 4alpha-hydroxymethyl-4beta-methyl-5alpha-cholesta-8,24-dien-3beta-ol+NAD(P)H+O2->4alpha-formyl-4beta-methyl-5alpha-cholesta-8,24-dien-3beta-ol+NAD(P)++H2O
Inputs: 4alpha-hydroxymethyl-4beta-methyl-5alpha-cholesta-8,24-dien-3beta-ol + O2 + NAD(P)H
Outputs: 4alpha-formyl-4beta-methyl-5alpha-cholesta-8,24-dien-3beta-ol + NAD(P)+ + 2 H2O
Location: cytosol
Leads to: step 3

Reaction 3: 4alpha-formyl-4beta-methyl-5alpha-cholesta-8,24-dien-3beta-ol+NAD(P)H+O2->4alpha-carboxy-4beta-methyl-5alpha-cholesta-8,24-dien-3beta-ol+NAD(P)++H2O
Inputs: 4alpha-formyl-4beta-methyl-5alpha-cholesta-8,24-dien-3beta-ol + NAD(P)H + O2
Outputs: 4alpha-carboxy-4beta-methyl-5alpha-cholesta-8,24-dien-3beta-ol + NAD(P)+ + H2O
Location: cytosol
Catalyst: Homologues of fatty acid hydroxylase (LOC_OS11G48020.1), C-4 methylsterol oxidase activity (EC 1.14.18.9)
Where:
  Homologues of fatty acid hydroxylase (LOC_OS11G48020.1) = any of LOC110606641, LOC110619585

Reaction 4: 4-alpha-methyl zymosterol+NAD(P)H+O2->4alpha-hydroxymethyl-5alpha-cholesta-8,24-dien-3beta-ol+NAD(P)++H2O
Inputs: 4-alpha-methyl zymosterol + NAD(P)H + O2
Outputs: 4alpha-hydroxymethyl-5alpha-cholesta-8,24-dien-3beta-ol + NAD(P)+ + H2O
Location: cytosol
Leads to: step 5

Reaction 5: 4alpha-hydroxymethyl-5alpha-cholesta-8,24-dien-3beta-ol+NAD(P)H+O2->4alpha-formyl-5alpha-cholesta-8,24-dien-3beta-ol+NAD(P)++H2O
Inputs: 4alpha-hydroxymethyl-5alpha-cholesta-8,24-dien-3beta-ol + NAD(P)H + O2
Outputs: 4alpha-formyl-5alpha-cholesta-8,24-dien-3beta-ol + NAD(P)+ + 2 H2O
Location: cytosol
Leads to: step 6

Reaction 6: 4alpha-formyl-5alpha-cholesta-8,24-dien-3beta-ol+NAD(P)H+O2->4alpha-carboxy-5alpha-cholesta-8,24-dien-3beta-ol+NAD(P)++H2O
Inputs: 4alpha-formyl-5alpha-cholesta-8,24-dien-3beta-ol + NAD(P)H + O2
Outputs: 4alpha-carboxy-5alpha-cholesta-8,24-dien-3beta-ol + NAD(P)+ + H2O
Location: cytosol

Reaction 7: Farnesyl-diphosphate farnesyltransferase
Inputs: FAPP
Outputs: PPi + PSQPP
Location: cytosol
Catalyst: Homologues of squalene synthetase (LOC_OS07G10130.1), obsolete farnesyl-diphosphate farnesyltransferase activity (EC 2.5.1.21)
Where:
  FAPP = 2-trans,6-trans-farnesyl diphosphate(3-)
  PSQPP = presqualene diphosphate
  Homologues of squalene synthetase (LOC_OS07G10130.1) = any of LOC110612813, LOC110626763
Leads to: step 8

Reaction 8: presqualene diphosphate+NAD(P)H->squalene+NAD(P)++diphosphate
Inputs: PSQPP + NAD(P)H
Outputs: SQNE + NAD(P)+ + PPi
Location: cytosol
Catalyst: Homologues of squalene synthetase (LOC_OS07G10130.1), obsolete farnesyl-diphosphate farnesyltransferase activity (EC 2.5.1.21)
Where:
  SQNE = squalene

Reaction 9: zymosterol->5alpha-cholesta-7,24-dien-3beta-ol
Inputs: ZSOL
Outputs: 5alpha-cholesta-7,24-dien-3beta-ol
Location: cytosol
Catalyst: LOC110627430, cholestenol delta-isomerase activity (EC 5.3.3.5)
Where:
  ZSOL = zymosterol

Participating genes (5): LOC110606641, LOC110612813, LOC110619585, LOC110626763, LOC110627430